L-isoleucine biosynthesis in Streptomyces antimycoticus

Class: Amino-acid biosynthesis. Proteins placed by automatic annotation (unreviewed entries).

Sub-pathway: 2-oxobutanoate from pyruvate
Step 1 of 3: (R)-citramalate synthase (EC 2.3.3.21). Genes: cimA (SANT12839_066410, A0A4D4KI31)
  pyruvate + acetyl-CoA + H2O = (3R)-citramalate + CoA + H(+) [RHEA:19045]

Sub-pathway: L-isoleucine from 2-oxobutanoate
Step 1 of 4: acetolactate synthase (EC 2.2.1.6). Genes: SANT12839_002310 (A0A4D4JZ63), ilvH (SANT12839_066230, A0A4D4K9B9), SANT12839_066220 (A0A4D4KG28)
  2 pyruvate + H(+) = (2S)-2-acetolactate + CO2 [RHEA:25249]
Step 2 of 4: ketol-acid reductoisomerase (NADP(+)) (EC 1.1.1.86); ketol-acid reductoisomerase [NAD(P)(+)] (EC 1.1.1.383). Genes: ilvC1 (SANT12839_066240, A0A4D4KBS6)
  (2R)-2,3-dihydroxy-3-methylbutanoate + NADP(+) = (2S)-2-acetolactate + NADPH + H(+) [RHEA:22068]
  (2R,3R)-2,3-dihydroxy-3-methylpentanoate + NADP(+) = (S)-2-ethyl-2-hydroxy-3-oxobutanoate + NADPH + H(+) [RHEA:13493]
Step 4 of 4: branched-chain-amino-acid transaminase (EC 2.6.1.42). Genes: ilvE_2 (SANT12839_066400, A0A4D4KGR8)
  L-valine + 2-oxoglutarate = 3-methyl-2-oxobutanoate + L-glutamate [RHEA:24813]
  L-isoleucine + 2-oxoglutarate = (S)-3-methyl-2-oxopentanoate + L-glutamate [RHEA:24801]
  L-leucine + 2-oxoglutarate = 4-methyl-2-oxopentanoate + L-glutamate [RHEA:18321]

Not placed at a step:
Other members. Genes: SANT12839_059500 (A0A4D4KEP9)
